Glycolysis in Alloiococcus otitis ATCC 51267

Class: Carbohydrate degradation. Proteins placed by automatic annotation (unreviewed entries).

Sub-pathway: D-glyceraldehyde 3-phosphate and glycerone phosphate from D-glucose
Step 2 of 4: glucose-6-phosphate isomerase (EC 5.3.1.9). Genes: pgi (HMPREF9698_00931, K9EWB9)
  alpha-D-glucose 6-phosphate = beta-D-fructose 6-phosphate [RHEA:11816]
Step 3 of 4: 6-phosphofructokinase (EC 2.7.1.11). Genes: pfkA (HMPREF9698_00259, K9ETA4)
  beta-D-fructose 6-phosphate + ATP = beta-D-fructose 1,6-bisphosphate + ADP + H(+) [RHEA:16109]

Sub-pathway: D-glyceraldehyde 3-phosphate from glycerone phosphate
Step 1 of 1: triose-phosphate isomerase (EC 5.3.1.1). Genes: tpiA (HMPREF9698_01464, K9EQE7)
  D-glyceraldehyde 3-phosphate = dihydroxyacetone phosphate [RHEA:18585]

Sub-pathway: pyruvate from D-glyceraldehyde 3-phosphate
Step 2 of 5: phosphoglycerate kinase (EC 2.7.2.3). Genes: pgk (HMPREF9698_01463, K9EBD4)
  (2R)-3-phosphoglycerate + ATP = (2R)-3-phospho-glyceroyl phosphate + ADP [RHEA:14801]
Step 3 of 5: phosphoglycerate mutase (2,3-diphosphoglycerate-dependent) (EC 5.4.2.11); phosphoglycerate mutase (2,3-diphosphoglycerate-independent) (EC 5.4.2.12). Genes: gpmI (HMPREF9698_01465, K9E8Z9), gpmA (HMPREF9698_01145, K9ER98)
  (2R)-2-phosphoglycerate = (2R)-3-phosphoglycerate [RHEA:15901]
Step 4 of 5: phosphopyruvate hydratase (EC 4.2.1.11). Genes: eno (HMPREF9698_01466, K9E7J2)
  (2R)-2-phosphoglycerate = phosphoenolpyruvate + H2O [RHEA:10164]
Step 5 of 5: pyruvate kinase (EC 2.7.1.40). Genes: HMPREF9698_00260 (K9EC09)
  pyruvate + ATP = phosphoenolpyruvate + ADP + H(+) [RHEA:18157]
